# RNA processing > RNA homeostasis > Exon Junction complex (EJC) > peripheral components > component SRm160

Organism: Lotus japonicus
Source: MapMan bin assignment (MapMan store resource 543)

Genes assigned to this bin (1):
- lotjagi3g1v0490500

Identifier: 16.4.5.2.2
Parent bin: RNA processing > RNA homeostasis > Exon Junction complex (EJC) > peripheral components
